EMBL GEMs Aeromonas molluscorum 848: Alanine and Aspartate Metabolism
Organism: Aeromonas molluscorum 848
10 reactions and 13 genes.
The model file names no subsystems; reactions are grouped by the subsystem or pathway that their identifiers have in BiGG, VMH, KEGG or MetaCyc, so a group may be only a fragment of its pathway.

1. Alanine racemase (ALAR), EC 5.1.1.1
   L-Alanine <-> D-Alanine  (cytosol)
   Genes: WP_005901070.1 or WP_005901495.1

2. D-Amino acid dehydrogenase (DAAD), EC 1.4.99.1
   D-Alanine + FAD + H2O -> FADH2 + Ammonium + Pyruvate  (cytosol)
   Genes: WP_005893600.1

3. L-alanine transaminase (ALATA_L), EC 2.6.1.2
   2-Oxoglutarate + L-Alanine <-> L-Glutamate + Pyruvate  (cytosol)
   Genes: WP_005899313.1 or WP_005902980.1

4. Aspartate transaminase (ASPTA), EC 2.6.1.1
   2-Oxoglutarate + L-Aspartate <-> L-Glutamate + Oxaloacetate  (cytosol)
   Genes: WP_005898108.1 or WP_005899313.1 or WP_005909338.1

5. Aspartate semialdehyde dehydrogenase  irreversible (ASADi), EC 1.2.1.11
   4-Phospho-L-aspartate + H+ + NADPH -> L-Aspartate 4-semialdehyde + NADP+ + Phosphate  (cytosol)
   Genes: WP_005906868.1

6. L-asparaginase (ASNNpp), EC 3.5.1.38
   L-Asparagine + H2O -> L-Aspartate + Ammonium  (periplasm)
   Genes: WP_005894994.1 or WP_005900310.1

7. L-asparaginase (ASNN), EC 3.5.1.38
   L-Asparagine + H2O -> L-Aspartate + Ammonium  (cytosol)
   Genes: WP_005894994.1 or WP_005900310.1

8. Asparagine synthase (glutamine-hydrolysing) (ASNS1), EC 6.3.5.4
   L-Aspartate + ATP + L-Glutamine + H2O -> AMP + L-Asparagine + L-Glutamate + H+ + Diphosphate  (cytosol)
   Genes: WP_005908106.1

9. Asparagine synthetase (ASNS2), EC 6.3.1.1
   L-Aspartate + ATP + Ammonium -> AMP + L-Asparagine + H+ + Diphosphate  (cytosol)
   Genes: WP_005897720.1

10. L-aspartase (ASPT), EC 4.3.1.1
   L-Aspartate -> Fumarate + Ammonium  (cytosol)
   Genes: WP_005901659.1